A KEGG organism pathway
Organism: Ornithorhynchus anatinus (platypus) (Eukaryotes > Animals > Mammals > Monotremata)
Genes are placed on KEGG's reference pathway by orthology. The organism may not use every step.

Interactions and regulation (reference wiring, genes placed by orthology)
- Key: -> activation, -| inhibition, => induced expression, =| repressed expression, --- binding, -+- dissociation, ..> indirect effect, -/- lost interaction, ... state change.
- 100091720 [IGH]/100078549 [IGH] -> FCER1G
- INPP5D -| Phosphatidylinositol-3,4,5-trisphosphate
- Phosphatidylinositol-3,4,5-trisphosphate --- PLCG1/PLCG2
- PLCG1/PLCG2 -> D-myo-Inositol 1,4,5-trisphosphate
- LYN -> FCER1G; BTK (phosphorylation)
- LYN -| FYN
- BTK -> PLCG1/PLCG2 (phosphorylation)
- 100091720 [IGH]/100078549 [IGH] -> FCER1G
- LCP2 -> PLCG1/PLCG2; VAV3/VAV2/VAV1
- VAV3/VAV2/VAV1 -> RAC1/RAC2
- RAC1/RAC2 -> MAP2K4; MAP2K3/MAP2K6
- MAP2K3/MAP2K6 -> MAPK13/MAPK12/MAPK11
- MAP2K4 -> MAPK9/MAPK8/MAPK10
- PIK3CB group (PIK3CB, PIK3CA, PIK3CG, PIK3R5, PIK3R2, PIK3R3, 100084726 [PIK3R1_2_3]) -> RAC1/RAC2
- GRB2 -> SOS2/SOS1
- SOS2/SOS1 -> KRAS
- KRAS -> RAF1
- RAF1 -> MAP2K1/MAP2K2
- MAP2K1/MAP2K2 -> MAPK1 (phosphorylation)
- MAPK1 -> PLA2G4A group (PLA2G4A, PLA2G4D, PLA2G4E, 100085563 [PLA2G4], 100086190 [PLA2G4], 100086783 [PLA2G4])
- PLA2G4A group -> Arachidonate

Genes
- 100091720: ig heavy chain V-III region VH26-like [K06856]
- 100078549: uncharacterized LOC100078549 [K06856]
- FCER1G (100085707): uncharacterized LOC100085707 [K07983]
- LYN (100079507): tyrosine-protein kinase Lyn-like [K05854; EC 2.7.10.2]
- BTK (100080912): Bruton agammaglobulinemia tyrosine kinase [K07370; EC 2.7.10.2]
- INPP5D (100092282): phosphatidylinositol-3 [K03084; EC 3.1.3.86]
- PLCG1 (100078757): 1-phosphatidylinositol-4 [K01116; EC 3.1.4.11]
- PLCG2 (100076776): 1-phosphatidylinositol-4 [K05859; EC 3.1.4.11]
- PIK3CB (100086270): phosphatidylinositol-4,5-bisphosphate 3-kinase, catalytic subunit beta [K00922; EC 2.7.1.153]
- PIK3CA (100073788): phosphatidylinositol-4 [K00922; EC 2.7.1.153]
- PIK3CG (100078046): phosphatidylinositol-4 [K00922; EC 2.7.1.153]
- PIK3R5 (100084050): phosphoinositide 3-kinase regulatory subunit 5-like [K02649]
- PIK3R2 (100080187): phosphoinositide-3-kinase, regulatory subunit 2 (beta) [K02649]
- 100084726: phosphatidylinositol 3-kinase regulatory subunit alpha-like [K02649]
- PIK3R3 (100082075): phosphatidylinositol 3-kinase regulatory subunit gamma-like [K02649]
- PDK1 (100084173): pyruvate dehydrogenase kinase, isozyme 1 [K12077; EC 2.7.11.2]
- AKT3 (100083320): RAC-gamma serine/threonine-protein kinase-like [K04456; EC 2.7.11.1]
- AKT1 (100081473): RAC-alpha serine/threonine-protein kinase-like [K04456; EC 2.7.11.1]
- RAC1 (100076220): ras-related C3 botulinum toxin substrate 1-like [K04392]
- RAC2 (100092844): ras-related C3 botulinum toxin substrate 2-like [K07860]
- MAP2K4 (100091407): dual specificity mitogen-activated protein kinase kinase 4-like [K04430; EC 2.7.12.2]
- MAP2K3 (100080734): dual specificity mitogen-activated protein kinase kinase 3-like [K04432; EC 2.7.12.2]
- MAP2K6 (100078394): dual specificity mitogen-activated protein kinase kinase 6-like [K04433; EC 2.7.12.2]
- MAPK9 (100073424): mitogen-activated protein kinase 9 [K04440; EC 2.7.11.24]
- MAPK8 (100076033): mitogen-activated protein kinase 8 [K04440; EC 2.7.11.24]
- MAPK10 (100082590): uncharacterized LOC100082590 [K04440; EC 2.7.11.24]
- MAPK13 (100078507): mitogen-activated protein kinase 13-like [K04441; EC 2.7.11.24]
- MAPK12 (100093026): mitogen-activated protein kinase 12-like [K04441; EC 2.7.11.24]
- MAPK11 (100091330): mitogen-activated protein kinase 11-like [K04441; EC 2.7.11.24]
- 100681142: uncharacterized LOC100681142 [K05427]
- TNF (100085643): tumor necrosis factor-like [K03156]
- LCP2 (100077740): lymphocyte cytosolic protein 2 (SH2 domain containing leukocyte protein of 76kDa) [K07361]
- VAV3 (100075831): guanine nucleotide exchange factor VAV3-like [K05730]
- VAV2 (100073433): vav 2 guanine nucleotide exchange factor [K05730]
- VAV1 (100085604): proto-oncogene vav-like [K05730]
- FYN (100073798): tyrosine-protein kinase Fyn-like [K05703; EC 2.7.10.2]
- GRB2 (100075806): growth factor receptor-bound protein 2-B-like [K04364]
- SOS2 (100084645): son of sevenless homolog 2 (Drosophila) [K03099]
- SOS1 (100078989): son of sevenless homolog 1 (Drosophila) [K03099]
- KRAS (100085430): GTPase KRas-like [K07827]
- RAF1 (100089456): RAF proto-oncogene serine/threonine-protein kinase-like [K04366; EC 2.7.11.1]
- MAP2K1 (100080362): dual specificity mitogen-activated protein kinase kinase 1-like [K04368; EC 2.7.12.2]
- MAP2K2 (100087942): dual specificity mitogen-activated protein kinase kinase 2-like [K04369; EC 2.7.12.2]
- MAPK1 (100085480): mitogen-activated protein kinase 1-like [K04371; EC 2.7.11.24]
- PLA2G4A (100086135): cytosolic phospholipase A2-like [K16342; EC 3.1.1.4]
- 100085563: cytosolic phospholipase A2 gamma-like [K16342; EC 3.1.1.4]
- PLA2G4D (100088466): cytosolic phospholipase A2 delta-like [K16342; EC 3.1.1.4]
- 100086190: cytosolic phospholipase A2 epsilon-like [K16342; EC 3.1.1.4]
- PLA2G4E (100088450): cytosolic phospholipase A2 epsilon-like [K16342; EC 3.1.1.4]
- 100086783: cytosolic phospholipase A2 gamma-like [K16342; EC 3.1.1.4]

This pathway is Fc epsilon RI signaling pathway - Ornithorhynchus anatinus (platypus).
KEGG pathway oaa04664
Class: Organismal Systems > Immune system
